Nitrate reduction (assimilation) in Flammeovirga agarivorans

Class: Nitrogen metabolism. Proteins placed by automatic annotation (unreviewed entries).

Member: nitrite reductase (cytochrome; ammonia-forming) (EC 1.7.2.2). Genes: nrfA (HGP29_12265, A0A7X8SKU0)
  6 Fe(III)-[cytochrome c] + NH4(+) + 2 H2O = 6 Fe(II)-[cytochrome c] + nitrite + 8 H(+) [RHEA:13089]
Other members. Genes: nirB (HGP29_05715, A0A7X8SI70)
